EMBL GEMs Lutibacter maritimus DSM 24450: Pentose phosphate pathway
Organism: Lutibacter maritimus DSM 24450
9 reactions and 9 genes.
The model file names no subsystems; reactions are grouped by the subsystem or pathway that their identifiers have in BiGG, VMH, KEGG or MetaCyc, so a group may be only a fragment of its pathway.

reaction | equation | compartment | EC | gene rule | PMID
2-dehydro-3-deoxy-phosphogluconate aldolase | 2-Dehydro-3-deoxy-D-gluconate 6-phosphate => Glyceraldehyde 3-phosphate + Pyruvate | cytosol | 4.1.2.55 | WP_090221647.1 or WP_090225626.1 | -
Transaldolase | Glyceraldehyde 3-phosphate + Sedoheptulose 7-phosphate <=> D-Erythrose 4-phosphate + D-Fructose 6-phosphate | cytosol | 2.2.1.2 | WP_090221782.1 | -
Sedoheptulose 1,7-bisphosphate D-glyceraldehyde-3-phosphate-lyase | Sedoheptulose 1,7-bisphosphate <=> Dihydroxyacetone phosphate + D-Erythrose 4-phosphate | cytosol | 4.1.2.13 | WP_090225156.1 | -
Transketolase | D-Erythrose 4-phosphate + D-Xylulose 5-phosphate <=> D-Fructose 6-phosphate + Glyceraldehyde 3-phosphate | cytosol | 2.2.1.1 | WP_090222765.1 and WP_090222970.1 | -
Transketolase | Alpha-D-Ribose 5-phosphate + D-Xylulose 5-phosphate <=> Glyceraldehyde 3-phosphate + Sedoheptulose 7-phosphate | cytosol | 2.2.1.1 | WP_090222765.1 and WP_090222970.1 | -
Beta-D-Glucose-6-phosphate NADP+ 1-oxoreductase | NADP+ + Beta D glucose 6 phosphate => 6-phospho-D-glucono-1,5-lactone + H+ + NADPH | cytosol | 1.1.1.49 | - | -
6-phosphogluconolactonase | 6-phospho-D-glucono-1,5-lactone + H2O => 6-Phospho-D-gluconate + H+ | cytosol | 3.1.1.31 | WP_090223528.1 | -
Ribose-5-phosphate isomerase | Alpha-D-Ribose 5-phosphate <=> D-Ribulose 5-phosphate | cytosol | 5.3.1.6 | WP_090223565.1 | -
Ribulose 5-phosphate 3-epimerase | D-Ribulose 5-phosphate <=> D-Xylulose 5-phosphate | cytosol | 5.1.3.1 | WP_090225174.1 | -

Genes: WP_090221647.1, WP_090225626.1, WP_090225156.1, WP_090223528.1, WP_090225174.1, WP_090223565.1, WP_090221782.1, WP_090222765.1, WP_090222970.1